# Agrp
Organism: Rattus norvegicus

Receptors in cell-cell communication lists:
1. Mc1r: listed by ConnectomeDB2025; inferred from the human pair; PMID 9450927
2. Mc3r (Melanocortin receptor 3): listed by ConnectomeDB2025; inferred from the human pair; PMID 11747427, 9311920, 9819197, 9893984
3. Mc4r (Melanocortin receptor 4): listed by ConnectomeDB2025; inferred from the human pair; PMID 10318826, 11747427, 12815165, 9299416, 9311920, 9893984
4. Mc5r (Melanocortin receptor 5): listed by ConnectomeDB2025; inferred from the human pair; PMID 9892020
5. Sdc1 (Syndecan-1): listed by ConnectomeDB2025; inferred from the human pair; PMID 11461706
6. Sdc3 (Syndecan-3): listed by ConnectomeDB2025; inferred from the human pair; PMID 11461706